Transport reactions in Oreochromis niloticus (part 15 of 19)
Subsystem of 8128 (GEMsforTrophicLevels), a genome-scale metabolic model of Oreochromis niloticus. It holds 3917 reactions and 719 genes.

3010. Transport of TrpLeuVal, Extracellular
   H+ [extracellular] + Tryptophanyl-Leucyl-Valine [extracellular] <-> H+ [cytosol] + Tryptophanyl-Leucyl-Valine [cytosol]
   Genes: slc15a1a or slc15a2 or slc15a1b

3011. Transport of TrpLys, Extracellular
   H+ [extracellular] + Tryptophanyl-Lysine [extracellular] <-> H+ [cytosol] + Tryptophanyl-Lysine [cytosol]
   Genes: slc15a1a or slc15a2 or slc15a1b

3012. Transport of TrpMetArg, Extracellular
   H+ [extracellular] + Tryptophanyl-Methionyl-Arginine [extracellular] <-> H+ [cytosol] + Tryptophanyl-Methionyl-Arginine [cytosol]
   Genes: slc15a1a or slc15a2 or slc15a1b

3013. Transport of TrpMetVal, Extracellular
   H+ [extracellular] + Tryptophanyl-Methionyl-Valine [extracellular] <-> H+ [cytosol] + Tryptophanyl-Methionyl-Valine [cytosol]
   Genes: slc15a1a or slc15a2 or slc15a1b

3014. Transport of TrpPhe, Extracellular
   H+ [extracellular] + Tryptophanyl-Phenylalanine [extracellular] <-> H+ [cytosol] + Tryptophanyl-Phenylalanine [cytosol]
   Genes: slc15a1a or slc15a2 or slc15a1b

3015. Transport of TrpProGly, Extracellular
   H+ [extracellular] + Tryptophanyl-Prolyl-Glycine [extracellular] <-> H+ [cytosol] + Tryptophanyl-Prolyl-Glycine [cytosol]
   Genes: slc15a1a or slc15a2 or slc15a1b

3016. Transport of TrpProLeu, Extracellular
   H+ [extracellular] + Tryptophanyl-Prolyl-Leucine [extracellular] <-> H+ [cytosol] + Tryptophanyl-Prolyl-Leucine [cytosol]
   Genes: slc15a1a or slc15a2 or slc15a1b

3017. Transport of TrpProVal, Extracellular
   H+ [extracellular] + Tryptophanyl-Prolyl-Valine [extracellular] <-> H+ [cytosol] + Tryptophanyl-Prolyl-Valine [cytosol]
   Genes: slc15a1a or slc15a2 or slc15a1b

3018. Transport of TrpSertyr, Extracellular
   H+ [extracellular] + Tryptophanyl-Seryl-Tyrosine [extracellular] <-> H+ [cytosol] + Tryptophanyl-Seryl-Tyrosine [cytosol]
   Genes: slc15a1a or slc15a2 or slc15a1b

3019. Transport of TrpThrGlu, Extracellular
   H+ [extracellular] + Tryptophanyl-Threonyl-Glutamate [extracellular] <-> H+ [cytosol] + Tryptophanyl-Threonyl-Glutamate [cytosol]
   Genes: slc15a1a or slc15a2 or slc15a1b

3020. Transport of TrpThrIle, Extracellular
   H+ [extracellular] + Tryptophanyl-Threonyl-Isoleucine [extracellular] <-> H+ [cytosol] + Tryptophanyl-Threonyl-Isoleucine [cytosol]
   Genes: slc15a1a or slc15a2 or slc15a1b

3021. Transport of TrpThrtyr, Extracellular
   H+ [extracellular] + Tryptophanyl-Threonyl-Tyrosine [extracellular] <-> H+ [cytosol] + Tryptophanyl-Threonyl-Tyrosine [cytosol]
   Genes: slc15a1a or slc15a2 or slc15a1b

3022. Transport of TrptyrGln, Extracellular
   H+ [extracellular] + Tryptophanyl-Tyrosyl-Glutamine [extracellular] <-> H+ [cytosol] + Tryptophanyl-Tyrosyl-Glutamine [cytosol]
   Genes: slc15a1a or slc15a2 or slc15a1b

3023. Transport of Trptyrtyr, Extracellular
   H+ [extracellular] + Tryptophanyl-Tyrosyl-Tyrosine [extracellular] <-> H+ [cytosol] + Tryptophanyl-Tyrosyl-Tyrosine [cytosol]
   Genes: slc15a1a or slc15a2 or slc15a1b

3024. Transport of TrpValAsp, Extracellular
   H+ [extracellular] + Tryptophanyl-Valyl-Aspartate [extracellular] <-> H+ [cytosol] + Tryptophanyl-Valyl-Aspartate [cytosol]
   Genes: slc15a1a or slc15a2 or slc15a1b

3025. Transport of TyrAla, Extracellular
   H+ [extracellular] + Tyrosyl-Alanine [extracellular] <-> H+ [cytosol] + Tyrosyl-Alanine [cytosol]
   Genes: slc15a1a or slc15a2 or slc15a1b

3026. Transport of TyrAlaPhe, Extracellular
   H+ [extracellular] + Tyrosyl-Alaninyl-Phenylalanine [extracellular] <-> H+ [cytosol] + Tyrosyl-Alaninyl-Phenylalanine [cytosol]
   Genes: slc15a1a or slc15a2 or slc15a1b

3027. Transport of TyrArgGlu, Extracellular
   H+ [extracellular] + Tyrosyl-Arginyl-Glutamate [extracellular] <-> H+ [cytosol] + Tyrosyl-Arginyl-Glutamate [cytosol]
   Genes: slc15a1a or slc15a2 or slc15a1b

3028. Transport of TyrArgSer, Extracellular
   H+ [extracellular] + Tyrosyl-Arginyl-Serine [extracellular] <-> H+ [cytosol] + Tyrosyl-Arginyl-Serine [cytosol]
   Genes: slc15a1a or slc15a2 or slc15a1b

3029. Transport of TyrAspArg, Extracellular
   H+ [extracellular] + Tyrosyl-Aspartyl-Arginine [extracellular] <-> H+ [cytosol] + Tyrosyl-Aspartyl-Arginine [cytosol]
   Genes: slc15a1a or slc15a2 or slc15a1b

3030. Transport of TyrCysGly, Extracellular
   H+ [extracellular] + Tyrosyl-Cysteinyl-Glycine [extracellular] <-> H+ [cytosol] + Tyrosyl-Cysteinyl-Glycine [cytosol]
   Genes: slc15a1a or slc15a2 or slc15a1b

3031. Transport of TyrCysThr, Extracellular
   H+ [extracellular] + Tyrosyl-Cysteinyl-Threonine [extracellular] <-> H+ [cytosol] + Tyrosyl-Cysteinyl-Threonine [cytosol]
   Genes: slc15a1a or slc15a2 or slc15a1b

3032. Transport of TyrGlu, Extracellular
   H+ [extracellular] + Tyrosyl-Glutamate [extracellular] <-> H+ [cytosol] + Tyrosyl-Glutamate [cytosol]
   Genes: slc15a1a or slc15a2 or slc15a1b

3033. Transport of TyrLeuArg, Extracellular
   H+ [extracellular] + Tyrosyl-Leucyl-Arginine [extracellular] <-> H+ [cytosol] + Tyrosyl-Leucyl-Arginine [cytosol]
   Genes: slc15a1a or slc15a2 or slc15a1b

3034. Transport of TyrPhetyr, Extracellular
   H+ [extracellular] + Tyrosyl-Phenylalanyl-Tyrosine [extracellular] <-> H+ [cytosol] + Tyrosyl-Phenylalanyl-Tyrosine [cytosol]
   Genes: slc15a1a or slc15a2 or slc15a1b

3035. Transport of TyrThr, Extracellular
   H+ [extracellular] + Tyrosyl-Threonine [extracellular] <-> H+ [cytosol] + Tyrosyl-Threonine [cytosol]
   Genes: slc15a1a or slc15a2 or slc15a1b

3036. Transport of TyrTrpPhe, Extracellular
   H+ [extracellular] + Tyrosyl-Tryptophanyl-Phenylalanine [extracellular] <-> H+ [cytosol] + Tyrosyl-Tryptophanyl-Phenylalanine [cytosol]
   Genes: slc15a1a or slc15a2 or slc15a1b

3037. Transport of Tyrtyr, Extracellular
   H+ [extracellular] + Tyrosyl-Tyrosine [extracellular] <-> H+ [cytosol] + Tyrosyl-Tyrosine [cytosol]
   Genes: slc15a1a or slc15a2 or slc15a1b

3038. Transport of TyrValMet, Extracellular
   H+ [extracellular] + Tyrosyl-Valyl-Methionine [extracellular] <-> H+ [cytosol] + Tyrosyl-Valyl-Methionine [cytosol]
   Genes: slc15a1a or slc15a2 or slc15a1b

3039. Transport of ValArgGly, Extracellular
   H+ [extracellular] + Valyl-Arginyl-Glycine [extracellular] <-> H+ [cytosol] + Valyl-Arginyl-Glycine [cytosol]
   Genes: slc15a1a or slc15a2 or slc15a1b

3040. Transport of ValHisAsn, Extracellular
   H+ [extracellular] + Valyl-Histidyl-Asparagine [extracellular] <-> H+ [cytosol] + Valyl-Histidyl-Asparagine [cytosol]
   Genes: slc15a1a or slc15a2 or slc15a1b

3041. Transport of ValLeuPhe, Extracellular
   H+ [extracellular] + Valyl-Leucyl-Phenylalanine [extracellular] <-> H+ [cytosol] + Valyl-Leucyl-Phenylalanine [cytosol]
   Genes: slc15a1a or slc15a2 or slc15a1b

3042. Transport of ValLystyr, Extracellular
   H+ [extracellular] + Valyl-Lysyl-Tyrosine [extracellular] <-> H+ [cytosol] + Valyl-Lysyl-Tyrosine [cytosol]
   Genes: slc15a1a or slc15a2 or slc15a1b

3043. Transport of ValPheArg, Extracellular
   H+ [extracellular] + Valyl-Phenylalanyl-Arginine [extracellular] <-> H+ [cytosol] + Valyl-Phenylalanyl-Arginine [cytosol]
   Genes: slc15a1a or slc15a2 or slc15a1b

3044. Transport of ValProTrp, Extracellular
   H+ [extracellular] + Valyl-Prolyl-Tryptophan [extracellular] <-> H+ [cytosol] + Valyl-Prolyl-Tryptophan [cytosol]
   Genes: slc15a1a or slc15a2 or slc15a1b

3045. Transport of ValSerArg, Extracellular
   H+ [extracellular] + Valyl-Seryl-Arginine [extracellular] <-> H+ [cytosol] + Valyl-Seryl-Arginine [cytosol]
   Genes: slc15a1a or slc15a2 or slc15a1b

3046. Transport of ValTrpPhe, Extracellular
   H+ [extracellular] + Valyl-Tryptophanyl-Phenylalanine [extracellular] <-> H+ [cytosol] + Valyl-Tryptophanyl-Phenylalanine [cytosol]
   Genes: slc15a1a or slc15a2 or slc15a1b

3047. Transport of ValTrpVal, Extracellular
   H+ [extracellular] + Valyl-Tryptophanyl-Valine [extracellular] <-> H+ [cytosol] + Valyl-Tryptophanyl-Valine [cytosol]
   Genes: slc15a1a or slc15a2 or slc15a1b

3048. Transport of ValVal, Extracellular
   H+ [extracellular] + Valyl-Valine [extracellular] <-> H+ [cytosol] + Valyl-Valine [cytosol]
   Genes: slc15a1a or slc15a2 or slc15a1b

3049. Transport of TrpGlyAsp, Extracellular
   H+ [extracellular] + Tryptophanyl-Glycyl-Aspartate [extracellular] <-> H+ [cytosol] + Tryptophanyl-Glycyl-Aspartate [cytosol]
   Genes: slc15a1a or slc15a2 or slc15a1b

3050. Transport of 2-Palmitoylglycerophosphocholine
   2-Palmitoylglycerophosphocholine [extracellular] <-> 2-Palmitoylglycerophosphocholine [cytosol]

3051. Transport of 1-Gamma-Linolenoyl-Cholesterol, Cholesterol-Ester (18:3, Delta 6, 9, 12)
   1-Gamma-Linolenoyl-Cholesterol, Cholesterol-Ester (18:3, Delta 6, 9, 12) [extracellular] <-> 1-Gamma-Linolenoyl-Cholesterol, Cholesterol-Ester (18:3, Delta 6, 9, 12) [cytosol]

3052. Intracellular Transport of 1-Gamma-Linolenoyl-Cholesterol, Cholesterol-Ester (18:3, Delta 6, 9, 12)
   1-Gamma-Linolenoyl-Cholesterol, Cholesterol-Ester (18:3, Delta 6, 9, 12) [cytosol] <-> 1-Gamma-Linolenoyl-Cholesterol, Cholesterol-Ester (18:3, Delta 6, 9, 12) [lysosome]

3053. Transport of 1-Gamma-Linolenoyl-Cholesterol, Cholesterol-Ester (18:2, Delta 9, 12)
   1-Linoleoyl-Cholesterol, Cholesterol-Ester (18:2, Delta 9, 12) [extracellular] <-> 1-Linoleoyl-Cholesterol, Cholesterol-Ester (18:2, Delta 9, 12) [cytosol]

3054. Intracellular Transport of 1-Linoleoyl-Cholesterol, Cholesterol-Ester (18:2, Delta 9, 12)
   1-Linoleoyl-Cholesterol, Cholesterol-Ester (18:2, Delta 9, 12) [cytosol] <-> 1-Linoleoyl-Cholesterol, Cholesterol-Ester (18:2, Delta 9, 12) [lysosome]

3055. Transport of 1-Vaccenoyl-Cholesterol, Cholesterol-Ester (18:1, Delta 11)
   1-Vaccenoyl-Cholesterol, Cholesterol-Ester (18:1, Delta 11) [extracellular] <-> 1-Vaccenoyl-Cholesterol, Cholesterol-Ester (18:1, Delta 11) [cytosol]

3056. Intracellular Transport of 1-Vaccenoyl-Cholesterol, Cholesterol-Ester (18:1, Delta 11)
   1-Vaccenoyl-Cholesterol, Cholesterol-Ester (18:1, Delta 11) [cytosol] <-> 1-Vaccenoyl-Cholesterol, Cholesterol-Ester (18:1, Delta 11) [lysosome]

3057. Transport of 1-Timnodnoyl-Cholesterol, Cholesterol-Ester (20:5, Delta 5, 8, 11, 14, 17)
   1-Timnodnoyl-Cholesterol, Cholesterol-Ester (20:5, Delta 5,8,11,14,17) [extracellular] <-> 1-Timnodnoyl-Cholesterol, Cholesterol-Ester (20:5, Delta 5,8,11,14,17) [cytosol]

3058. Intracellular Transport of 1-Timnodnoyl-Cholesterol, Cholesterol-Ester (20:5, Delta 5, 8, 11, 14, 17)
   1-Timnodnoyl-Cholesterol, Cholesterol-Ester (20:5, Delta 5,8,11,14,17) [cytosol] <-> 1-Timnodnoyl-Cholesterol, Cholesterol-Ester (20:5, Delta 5,8,11,14,17) [lysosome]

3059. Transport of Cholesteryl Arachidonate, Cholesterol-Ester (20:4, Delta 5, 8, 11, 14)
   Cholesteryl Arachidonate, Cholesterol-Ester (20:4, Delta 5,8,11,14) [extracellular] <-> Cholesteryl Arachidonate, Cholesterol-Ester (20:4, Delta 5,8,11,14) [cytosol]

3060. Intracellular Transport of Cholesteryl Arachidonate, Cholesterol-Ester (20:4, Delta 5, 8, 11, 14)
   Cholesteryl Arachidonate, Cholesterol-Ester (20:4, Delta 5,8,11,14) [cytosol] <-> Cholesteryl Arachidonate, Cholesterol-Ester (20:4, Delta 5,8,11,14) [lysosome]

3061. Transport of Cholesteryl Docosahexanoate, Cholesterol-Ester (22:6, Delta 4, 7, 10, 13, 16, 19)
   Cholesteryl Docosahexanoate, Cholesterol-Ester (22:6, Delta 4,7,10,13,16,19) [extracellular] <-> Cholesteryl Docosahexanoate, Cholesterol-Ester (22:6, Delta 4,7,10,13,16,19) [cytosol]

3062. Intracellular Transport of Cholesteryl Docosahexanoate, Cholesterol-Ester (22:6, Delta 4, 7, 10, 13, 16, 19)
   Cholesteryl Docosahexanoate, Cholesterol-Ester (22:6, Delta 4,7,10,13,16,19) [cytosol] <-> Cholesteryl Docosahexanoate, Cholesterol-Ester (22:6, Delta 4,7,10,13,16,19) [lysosome]

3063. Transport of 1-Docosatetraenoyglycerophosphoethanolamine (22:4, Delta 7, 10, 13, 16)
   1-Docosatetraenoyglycerophosphoethanolamine (22:4, Delta 7, 10, 13, 16) [extracellular] <-> 1-Docosatetraenoyglycerophosphoethanolamine (22:4, Delta 7, 10, 13, 16) [cytosol]

3064. Transport of Lysopc A C26:1 (Delta 5)
   Lysopc A C26:1 (Delta 5) [extracellular] <-> Lysopc A C26:1 (Delta 5) [cytosol]

3065. Transport of Lysopc A C28:1 (Delta 5)
   Lysopc A C28:1 (Delta 5) [extracellular] <-> Lysopc A C28:1 (Delta 5) [cytosol]

3066. Transport of Lysopc A C28:0
   Lysopc A C28:0 [extracellular] <-> Lysopc A C28:0 [cytosol]

3067. Transport of 3-Hydroxy Butyryl Carnitine
   3-Hydroxy Butyryl Carnitine [extracellular] <-> 3-Hydroxy Butyryl Carnitine [cytosol]

3068. Transport of 3-Hydroxydodecanoylcarnitine
   3-Hydroxydodecanoylcarnitine [extracellular] <-> 3-Hydroxydodecanoylcarnitine [cytosol]

3069. Transport of 3-Hydroxydecanoylcarnitine
   3-Hydroxydecanoylcarnitine [extracellular] <-> 3-Hydroxydecanoylcarnitine [cytosol]

3070. Transport of 3-Hydroxyhexadecenoylcarnitine
   3-Hydroxyhexadecenoylcarnitine [extracellular] <-> 3-Hydroxyhexadecenoylcarnitine [cytosol]

3071. Transport of 3-Hydroxyhexadecanoylcarnitine
   3-Hydroxyhexadecanoylcarnitine [extracellular] <-> 3-Hydroxyhexadecanoylcarnitine [cytosol]

3072. Transport of 3-Hydroxy-Isovaleryl Carnitine
   3-Hydroxy-Isovaleryl Carnitine [extracellular] <-> 3-Hydroxy-Isovaleryl Carnitine [cytosol]

3073. Transport of 3-Hydroxyoctadecadienoylcarnitine
   3-Hydroxyoctadecadienoylcarnitine [extracellular] <-> 3-Hydroxyoctadecadienoylcarnitine [cytosol]

3074. Transport of 3-Hydroxyoctadecanoyl Carnitine
   3-Hydroxyoctadecanoyl Carnitine [extracellular] <-> 3-Hydroxyoctadecanoyl Carnitine [cytosol]

3075. Transport of 3-Hydroxy-Octadecenoyl Carnitine
   3-Hydroxy-Octadecenoyl Carnitine [extracellular] <-> 3-Hydroxy-Octadecenoyl Carnitine [cytosol]

3076. Transport of 3-Hydroxy-Tetradecanoyl Carnitine
   3-Hydroxy-Tetradecanoyl Carnitine [extracellular] <-> 3-Hydroxy-Tetradecanoyl Carnitine [cytosol]

3077. Transport of 3-Hydroxy Tetradecenoyl-7-Carnitine
   3-Hydroxy Tetradecenoyl-7-Carnitine [extracellular] <-> 3-Hydroxy Tetradecenoyl-7-Carnitine [cytosol]

3078. Transport of 3-Hydroxy Trans7, 10-Hexadecadienoyl Carnitine
   3-Hydroxy Trans7,10-Hexadecadienoyl Carnitine [extracellular] <-> 3-Hydroxy Trans7,10-Hexadecadienoyl Carnitine [cytosol]

3079. Transport of 3-Hydroxy Trans5, 8Tetradecadienoyl Carnitine
   3-Hydroxy Trans5,8Tetradecadienoyl Carnitine [extracellular] <-> 3-Hydroxy Trans5,8Tetradecadienoyl Carnitine [cytosol]

3080. Transport of Decenoyl Carnitine
   Decenoyl Carnitine [extracellular] <-> Decenoyl Carnitine [cytosol]

3081. Transport of Decanoyl Carnitine
   Decanoyl Carnitine [extracellular] <-> Decanoyl Carnitine [cytosol]

3082. Transport of Sebacoyl Carnitine
   Sebacoyl Carnitine [extracellular] <-> Sebacoyl Carnitine [cytosol]

3083. Transport of Dodecanedioyl Carnitine
   Dodecanedioyl Carnitine [extracellular] <-> Dodecanedioyl Carnitine [cytosol]

3084. Transport of Hexadecanedioic Acid Mono-L-Carnitine Ester
   Hexadecanedioic Acid Mono-L-Carnitine Ester [extracellular] <-> Hexadecanedioic Acid Mono-L-Carnitine Ester [cytosol]

3085. Transport of Malonyl Carnitine
   Malonyl Carnitine [extracellular] <-> Malonyl Carnitine [cytosol]

3086. Transport of Succinyl Carnitine
   Succinyl Carnitine [extracellular] <-> Succinyl Carnitine [cytosol]

3087. Transport of Tiglyl Carnitine
   Tiglyl Carnitine [extracellular] <-> Tiglyl Carnitine [cytosol]

3088. Transport of Glutaryl Carnitine
   Glutaryl Carnitine [extracellular] <-> Glutaryl Carnitine [cytosol]

3089. Transport of Adipoyl Carnitine
   Adipoyl Carnitine [extracellular] <-> Adipoyl Carnitine [cytosol]

3090. Transport of Octenoyl Carnitine
   Octenoyl Carnitine [extracellular] <-> Octenoyl Carnitine [cytosol]

3091. Transport of Octanoyl Carnitine
   L-octanoylcarnitine [extracellular] <-> L-octanoylcarnitine [cytosol]

3092. Transport of Suberyl Carnitine
   Suberyl Carnitine [extracellular] <-> Suberyl Carnitine [cytosol]

3093. Transport of Lauroyl Carnitine
   Lauroyl Carnitine [extracellular] <-> Lauroyl Carnitine [cytosol]

3094. Transport of Dodecenoyl Carnitine
   Dodecenoyl Carnitine [extracellular] <-> Dodecenoyl Carnitine [cytosol]

3095. Transport of Decadienoyl Carnitine
   Decadienoyl Carnitine [extracellular] <-> Decadienoyl Carnitine [cytosol]

3096. Transport of Isovaleryl Carnitine
   Isovaleryl Carnitine [extracellular] <-> Isovaleryl Carnitine [cytosol]

3097. Transport of Tetradecadienoyl Carnitine
   Tetradecadienoyl Carnitine [extracellular] <-> Tetradecadienoyl Carnitine [cytosol]

3098. Transport of Tetradecenoyl Carnitine
   Tetradecenoyl Carnitine [extracellular] <-> Tetradecenoyl Carnitine [cytosol]

3099. Intracellular Transport for Benzoyl-Glycine
   hippurate [mitochondria] <-> hippurate [cytosol]

3100. Transport of Hippurate (Benzoylglycine), Extracellular
   hippurate [cytosol] <-> hippurate [extracellular]

3101. Transport of Phenylacetylglycine, Mitochondrial
   phenylacetylglycine [mitochondria] <-> phenylacetylglycine [cytosol]

3102. Transport of phenylacetylglycine
   phenylacetylglycine [cytosol] <-> phenylacetylglycine [extracellular]
   Evidence: PMID 19072164

3103. Transport of Hexanoate (N-C6:0), Mitochondrial
   Hexanoate (N-C6:0) [mitochondria] <-> Hexanoate (N-C6:0) [cytosol]

3104. Transport of Hexanoate (N-C6:0), Peroxisome
   Hexanoate (N-C6:0) [peroxisome] <-> Hexanoate (N-C6:0) [cytosol]

3105. Transport of Hexanoate (N-C6:0), Extracellular
   Hexanoate (N-C6:0) [cytosol] <-> Hexanoate (N-C6:0) [extracellular]

3106. Transport of Homocystine
   L-Homocystine [cytosol] <-> L-Homocystine [extracellular]

3107. Transport of Phosphatidate, Mitochondrial, EC 3.2.1.18
   phosphatidate-LD-TAG pool [cytosol] <-> phosphatidate-LD-TAG pool [mitochondria]
   Evidence: PMID 22041191

3108. 3-Methoxytyramine Secretion via Secretory Vesicle (ATP Driven)
   3 3-methoxytyramine [cytosol] + 2 ATP [cytosol] + 2 H2O [cytosol] -> 2 ADP [cytosol] + 2 H+ [cytosol] + 2 Pi [cytosol] + 3 3-methoxytyramine [extracellular]
   Evidence: PMID 21749716

3109. Homocysteine Transport, Extracellular
   homocysteine [extracellular] <-> homocysteine [cytosol]
   Evidence: PMID 21749716

3110. Proton Diffusion
   H+ [extracellular] <-> H+ [cytosol]
   Evidence: PMID 21749716

3111. Core4 (Mucin O-Glycan) Export
   core 4 [Golgi apparatus] -> core 4 [extracellular]
   Evidence: PMID 25901891

3112. Core5 (Mucin O-Glycan) Export
   core 5 [Golgi apparatus] -> core 5 [extracellular]
   Evidence: PMID 25901891

3113. Core7 (Mucin O-Glycan) Export
   core 7 [Golgi apparatus] -> core 7 [extracellular]
   Evidence: PMID 25901891

3114. Core8 (Mucin O-Glycan) Export
   core 8 [Golgi apparatus] -> core 8 [extracellular]
   Evidence: PMID 25901891

3115. Dst_Antigen (Mucin O-Glycan) Export
   disialyl-T antigen [Golgi apparatus] -> disialyl-T antigen [extracellular]
   Evidence: PMID 25901891

3116. Galactosamine Import
   D-Galactosamine [extracellular] <-> D-Galactosamine [cytosol]
   Evidence: PMID 25901891

3117. Menaquinone Secretion/ Uptake (Menaquinone 10)
   Menaquinone-10 [cytosol] <-> Menaquinone-10 [extracellular]
   Evidence: PMID 25901891

3118. Menaquinone Secretion/ Uptake (Menaquinone 11)
   Menaquinone-11 [cytosol] <-> Menaquinone-11 [extracellular]
   Evidence: PMID 25901891

3119. Menaquinone Secretion/ Uptake (Menaquinone 7)
   Menaquinone-7 [cytosol] <-> Menaquinone-7 [extracellular]
   Evidence: PMID 25901891

3120. Menaquinone Secretion/ Uptake (Menaquinone 9)
   Menaquinone-9 [cytosol] <-> Menaquinone-9 [extracellular]
   Evidence: PMID 25901891

3121. De-Fuc Form of Pa6 (W/O Peptide Linkage) Transport, Lysosome to Extracellular
   de-Fuc form of PA6 (wo peptide linkage) [extracellular] <-> de-Fuc form of PA6 (wo peptide linkage) [cytosol]
   Evidence: PMID 25901891

3122. Stn_Antigen (Mucin O-Glycan) Export
   sialyl-Tn antigen [Golgi apparatus] -> sialyl-Tn antigen [extracellular]
   Evidence: PMID 25901891

3123. Lipoamide Transport, EC 3.1.1.23
   H+ [extracellular] + lipoamide [extracellular] <-> H+ [cytosol] + lipoamide [cytosol]
   Evidence: PMID 17536819

3124. Transport of Lipoamide, Mitochondrial
   lipoamide [cytosol] + H+ [inner mitochondria] -> H+ [mitochondria] + lipoamide [mitochondria]

3125. Transport of F1Alpha, Lysosomal, EC 6.2.1.2
   F1alpha [extracellular] <-> F1alpha [lysosome]

3126. HMR_8259
   F1alpha [Golgi apparatus] <-> F1alpha [lysosome]

3127. Transport of F1Alpha, Golgi Apparatus
   F1alpha [extracellular] <-> F1alpha [Golgi apparatus]

3128. Transport of gncore  1, Golgi Apparatus
   glcnac-alpha-1,4-core 1 [Golgi apparatus] <-> glcnac-alpha-1,4-core 1 [cytosol]

3129. Extracellular Transport of gncore  1
   glcnac-alpha-1,4-core 1 [cytosol] <-> glcnac-alpha-1,4-core 1 [extracellular]

3130. Transport of 3-(4-Hydroxyphenyl)Lactate, Mitochondrial
   4-hydroxyphenyllactate [cytosol] + H+ [cytosol] <-> H+ [mitochondria] + 4-hydroxyphenyllactate [mitochondria]

3131. Transport of 3-Hydroxy-Isobutyrate, Mitochondrial
   3-hydroxyisobutyrate [mitochondria] -> 3-hydroxyisobutyrate [cytosol]

3132. Transport of 3-Hydroxy-2-Methylpropanoate, Diffusion, EC 3.1.1.4
   3-hydroxyisobutyrate [cytosol] <-> 3-hydroxyisobutyrate [extracellular]

3133. Transport of 3-Hydroxypropionate, Mitochondrial
   hydracrylate [cytosol] <-> hydracrylate [mitochondria]

3134. Transport of N-Acetyl-L-Glutamate, Mitochondrial, EC 6.2.1.2
   N-acetyl-L-glutamate [cytosol] <-> N-acetyl-L-glutamate [mitochondria]

3135. Transport of Phosphatidyl Glycerol Phosphate, Mitochondrial, EC 6.2.1.2
   PGP-CL pool [mitochondria] <-> PGP-CL pool [cytosol]

3136. Transport of O-Methylhippurate, Extracellular
   O-methylhippurate [cytosol] <-> O-methylhippurate [extracellular]
   Evidence: PMID 4436409

3137. Transport of 5Alpha-Cholest-7-En-3Beta-Ol, Endoplasmatic Reticulum
   lathosterol [cytosol] <-> lathosterol [endoplasmic reticulum]

3138. Transport of Phosphatidylglycerol, Endoplasmatic Reticulum
   PG-CL pool [mitochondria] <-> PG-CL pool [cytosol]

3139. Phosphatidylglycerol Transport, EC 3.1.3.18
   PG-CL pool [extracellular] <-> PG-CL pool [cytosol]
   Evidence: PMID 2164460, 6290284

3140. Phosphatidylglycerol Transport by ABCa3
   ATP [cytosol] + H2O [cytosol] + PG-CL pool [cytosol] -> ADP [cytosol] + H+ [cytosol] + Pi [cytosol] + PG-CL pool [extracellular]
   Genes: abca3b

3141. Transport of Phosphorylase-Limit Dextrin
   glycogenin G4G4 [cytosol] <-> glycogenin G4G4 [extracellular]

3142. Transport of 3Alpha, 7Alpha-Dihydroxy-5Beta-Cholestanate, Active Transport
   3alpha,7alpha-dihydroxy-5beta-cholestanate [cytosol] + ATP [cytosol] + H2O [cytosol] -> ADP [cytosol] + H+ [cytosol] + Pi [cytosol] + 3alpha,7alpha-dihydroxy-5beta-cholestanate [extracellular]
   Genes: abcc10 or abcb11b or abcc6a or LOC100708507 or ENSONIG00000030995
   Evidence: PMID 19498215

3143. Transport of 3Alpha, 7Alpha-Dihydroxy-5Beta-Cholestanate, Sodium Symport
   3alpha,7alpha-dihydroxy-5beta-cholestanate [cytosol] + Na+ [cytosol] <-> Na+ [extracellular] + 3alpha,7alpha-dihydroxy-5beta-cholestanate [extracellular]
   Genes: ENSONIG00000005766 or LOC100701737
   Evidence: PMID 19498215

3144. Transport of 3Alpha, 7Alpha, 12Alpha-Trihydroxy-5Beta-Cholestanoate, Active Transport
   3alpha,7alpha,12alpha-trihydroxy-5beta-cholestanate [cytosol] + ATP [cytosol] + H2O [cytosol] -> ADP [cytosol] + H+ [cytosol] + Pi [cytosol] + 3alpha,7alpha,12alpha-trihydroxy-5beta-cholestanate [extracellular]
   Genes: abcc10 or abcb11b or abcc6a or LOC100708507 or ENSONIG00000030995
   Evidence: PMID 19498215

3145. Transport of 3Alpha, 7Alpha, 12Alpha-Trihydroxy-5Beta-Cholestanoate, Sodium Symport
   3alpha,7alpha,12alpha-trihydroxy-5beta-cholestanate [cytosol] + Na+ [cytosol] <-> Na+ [extracellular] + 3alpha,7alpha,12alpha-trihydroxy-5beta-cholestanate [extracellular]
   Genes: ENSONIG00000005766 or LOC100701737
   Evidence: PMID 19498215

3146. Transport of 5Beta-Cholestane-3Alpha, 7Alpha, 26-Triol, Active Transport
   5beta-cholestane-3alpha,7alpha,26-triol [cytosol] + ATP [cytosol] + H2O [cytosol] -> ADP [cytosol] + H+ [cytosol] + Pi [cytosol] + 5beta-cholestane-3alpha,7alpha,26-triol [extracellular]
   Genes: abcc10 or abcb11b or abcc6a or LOC100708507 or ENSONIG00000030995
   Evidence: PMID 19498215

3147. Transport of 5Beta-Cholestane-3Alpha, 7Alpha, 26-Triol, Sodium Symport
   5beta-cholestane-3alpha,7alpha,26-triol [cytosol] + Na+ [cytosol] <-> Na+ [extracellular] + 5beta-cholestane-3alpha,7alpha,26-triol [extracellular]
   Genes: ENSONIG00000005766 or LOC100701737
   Evidence: PMID 19498215

3148. Transport of 7-Ketolithocholate, Active Transport
   ATP [cytosol] + H2O [cytosol] + 7-Ketolithocholate [cytosol] -> ADP [cytosol] + H+ [cytosol] + Pi [cytosol] + 7-Ketolithocholate [extracellular]
   Genes: abcc10 or abcb11b or abcc6a or LOC100708507 or ENSONIG00000030995
   Evidence: PMID 19498215

3149. Transport of 7-Ketolithocholate, Sodium Symport
   Na+ [cytosol] + 7-Ketolithocholate [cytosol] <-> Na+ [extracellular] + 7-Ketolithocholate [extracellular]
   Genes: ENSONIG00000005766 or LOC100701737
   Evidence: PMID 19498215

3150. Transport of Glycylleucine by the Apical Pept1 Amino Acid Transporters
   H+ [extracellular] + Glycylleucine [extracellular] -> H+ [cytosol] + Glycylleucine [cytosol]
   Genes: slc15a1a or slc15a1b
   Evidence: PMID 7858848, 14965252, 14977407, 10330047

3151. Menaquinone Secretion/ Uptake (Menaquinone 8)
   Menaquinone-8 [cytosol] <-> Menaquinone-8 [extracellular]
   Evidence: PMID 25901891

3152. Transport of Phenylpyruvate via Proton Symport
   H+ [extracellular] + phenylpyruvate [extracellular] <-> H+ [cytosol] + phenylpyruvate [cytosol]
   Genes: ENSONIG00000006234 or slc16a3b or LOC100695918 or slc16a1a or LOC100708667
   Evidence: PMID 4418160

3153. Transport of Phenylpyruvate via Proton Symport, Mitochondrial
   H+ [mitochondria] + phenylpyruvate [mitochondria] <-> H+ [cytosol] + phenylpyruvate [cytosol]
   Genes: mpc1 and mpc2b
   Evidence: PMID 22883228, 25748677

3154. Transport of 3-Methoxy-4-Hydroxymandelate, Mitochondrial
   vanillylmandelate [mitochondria] -> vanillylmandelate [cytosol]
   Evidence: PMID 15317907

3155. Transport 3-Methoxy-4-Hydroxymandelate, Extracellular
   vanillylmandelate [cytosol] -> vanillylmandelate [extracellular]
   Evidence: PMID 15317907

3156. Transport of Glyoxylate, Extracellular
   glyoxalate [cytosol] -> glyoxalate [extracellular]
   Evidence: PMID 17055076, 23966945

3157. 2-Methylbutyrylglycine Transport, Mitochondrial
   2-methylbutyrylglycine [mitochondria] -> 2-methylbutyrylglycine [cytosol]

3158. 3-Methyl-Crotonyl-Glycine Transport, Mitochondrial
   3-methylcrotonoylglycine [mitochondria] -> 3-methylcrotonoylglycine [cytosol]

3159. Isovalerylglycine Transport, Mitochondrial
   isovalerylglycine [mitochondria] -> isovalerylglycine [cytosol]

3160. Transport of N-Acetyl-Tyrosine into Cytosol
   N-Acetyl-Tyrosine [mitochondria] -> N-Acetyl-Tyrosine [cytosol]
   Evidence: PMID 7705801, 2507878, 11005799

3161. Secretion of N-Acetyl-Tyrosine
   N-Acetyl-Tyrosine [cytosol] -> N-Acetyl-Tyrosine [extracellular]
   Evidence: PMID 7705801, 2507878, 11005799

3162. Transport of Succinylacetone
   Succinylacetone [cytosol] -> Succinylacetone [extracellular]

3163. Transport of Acetyl-Vanilalanine
   N-Acetylvanilalanine [mitochondria] -> N-Acetylvanilalanine [cytosol]

3164. Secretion of Acetyl-Vanilalanine
   N-Acetylvanilalanine [cytosol] -> N-Acetylvanilalanine [extracellular]

3165. Secretion of Vanil-Lactate
   Vanil-Lactate [cytosol] -> Vanil-Lactate [extracellular]

3166. Transport of 2-Hydroxy-3-Methyl-Valerate
   2-Hydroxy-3-Methyl-Valerate [cytosol] <-> 2-Hydroxy-3-Methyl-Valerate [extracellular]

3167. Transport of 2-Hydroxy-Isovalerate
   2-Hydroxy-Isovalerate [cytosol] <-> 2-Hydroxy-Isovalerate [extracellular]

3168. Transport of 2-Methyl-3-Hydroxy-Butyrate, Mitochondrial
   2-Methyl-3-Hydroxy-Butyrate [mitochondria] -> 2-Methyl-3-Hydroxy-Butyrate [cytosol]

3169. Transport of 2-Methyl-3-Hydroxy-Butyrate, Extracellular
   2-Methyl-3-Hydroxy-Butyrate [cytosol] -> 2-Methyl-3-Hydroxy-Butyrate [extracellular]

3170. Transport of 2-Methyl-3-Oxo-Valerate, Mitochondrial
   2-Methyl-3-Oxo-Valerate [mitochondria] -> 2-Methyl-3-Oxo-Valerate [cytosol]

3171. Transport of 2-Methyl-3-Hydroxy-Valerate
   2-Methyl-3-Hydroxy-Valerate [cytosol] -> 2-Methyl-3-Hydroxy-Valerate [extracellular]

3172. Transport of 3-Hydroxy-3-Methyl-Glutarate
   3-Hydroxy-3-Methyl-Glutarate [cytosol] -> 3-Hydroxy-3-Methyl-Glutarate [extracellular]

3173. Transport of 3-Methyl-Glutaconate, Mitochondrial
   3-Methyl-Glutaconate [mitochondria] -> 3-Methyl-Glutaconate [cytosol]

3174. Transport of 3-Methyl-Glutaconate, Extracellular
   3-Methyl-Glutaconate [cytosol] -> 3-Methyl-Glutaconate [extracellular]

3175. Transport of 3-Methyl-Glutarate
   3-Methyl-Glutarate [cytosol] -> 3-Methyl-Glutarate [extracellular]

3176. Transport of Propionyl-Glycine, Mitochondrial
   Propionyl-Glycine [mitochondria] -> Propionyl-Glycine [cytosol]

3177. Transport of Propionyl-Glycine, Extracellular
   Propionyl-Glycine [cytosol] -> Propionyl-Glycine [extracellular]

3178. Transport of Mevalonate-Lactone
   Mevalonate-Lactone [cytosol] -> Mevalonate-Lactone [extracellular]
   Evidence: PMID 11522061

3179. Transport of Tiglylglycine, Mitochondrial
   Tiglyl Glycine [mitochondria] -> Tiglyl Glycine [cytosol]

3180. Transport of Tiglylglycine, Extracellular
   Tiglyl Glycine [cytosol] -> Tiglyl Glycine [extracellular]

3181. Transport of 3-Hydroxy-Glutarate, Mitochondrial
   3-Hydroxy-Glutarate [mitochondria] -> 3-Hydroxy-Glutarate [cytosol]
   Evidence: PMID 16573641, 18348873, 16111821

3182. Transport of 3-Hydroxy-Glutarate, Extracellular
   3-Hydroxy-Glutarate [cytosol] -> 3-Hydroxy-Glutarate [extracellular]
   Evidence: PMID 16573641, 18348873, 16111821

3183. Transport of Glutaconate, Mitochondrial
   Glutaconate [mitochondria] -> Glutaconate [cytosol]
   Evidence: PMID 15922108

3184. Transport of Glutaconate, Extracellular
   Glutaconate [cytosol] -> Glutaconate [extracellular]
   Evidence: PMID 15922108

3185. Transport of 3-Hydroxy-Isovalerate, Mitochondrial
   3-Hydroxyisovaleric Acid [mitochondria] -> 3-Hydroxyisovaleric Acid [cytosol]
   Evidence: PMID 4684367, 7116632

3186. Transport of 3-Hydroxy-Isovalerate, Extracellular
   3-Hydroxyisovaleric Acid [cytosol] -> 3-Hydroxyisovaleric Acid [extracellular]
   Evidence: PMID 4684367, 7116632

3187. Transport of 3-Hydroxy-Adipate, Peroxisomal
   3-Hydroxy-Adipate [peroxisome] -> 3-Hydroxy-Adipate [cytosol]
   Evidence: PMID 2739576

3188. Transport of 3-Hydroxy-Adipate, Extracellular
   3-Hydroxy-Adipate [cytosol] -> 3-Hydroxy-Adipate [extracellular]
   Evidence: PMID 2739576

3189. Transportof 3-Hydroxy-Sebacic Acid, Peroxisomal
   3-Hydroxy-Sebacic Acid [peroxisome] -> 3-Hydroxy-Sebacic Acid [cytosol]
   Evidence: PMID 8295400, 14708889, 1444166

3190. Transport of 3-Hydroxy-Sebacic Acid, Extracellular, EC 2.3.1.1
   3-Hydroxy-Sebacic Acid [cytosol] -> 3-Hydroxy-Sebacic Acid [extracellular]
   Evidence: PMID 8295400, 14708889, 1444166

3191. Transport of 3-Hydoxy-Suberic Acid, Peroxisomal
   3-Hydoxy-Suberic Acid [peroxisome] -> 3-Hydoxy-Suberic Acid [cytosol]
   Evidence: PMID 2001377

3192. Transport of 3-Hydoxy-Suberic Acid, Extracellular
   3-Hydoxy-Suberic Acid [cytosol] -> 3-Hydoxy-Suberic Acid [extracellular]
   Evidence: PMID 2001377

3193. Transport of 5-Hydroxy-Hexanoate, Extracellular, EC 2.6.1.2
   5-Hydroxyhexanoic Acid [cytosol] -> 5-Hydroxyhexanoic Acid [extracellular]
   Evidence: PMID 8371066

3194. Transport of 7-Hydroxy-Octanoate, Extracellular
   7-Hydroxy-Octanoate [cytosol] -> 7-Hydroxy-Octanoate [extracellular]
   Evidence: PMID 8799296, 2094705

3195. Transport of Ethylmalonic Acid
   Ethylmalonic Acid [cytosol] -> Ethylmalonic Acid [extracellular]
   Evidence: PMID 500826, 8283379, 22133302, 8725270

3196. Transport of Hexanoyl-Glycine
   Hexanoyl-Glycine [cytosol] -> Hexanoyl-Glycine [extracellular]
   Evidence: PMID 500826, 8283379, 22133302, 8725270

3197. Transport of Methyl-Succinate
   Methyl-Succinate [cytosol] -> Methyl-Succinate [extracellular]
   Evidence: PMID 8799296, 2094705

3198. Transport of Suberyl-Glycine
   Suberyl-Glycine [cytosol] -> Suberyl-Glycine [extracellular]
   Evidence: PMID 2775902, 947635

3199. Transport of 4-Hydroxy-Butyrate, Mitochondrial
   4-Hydroxy-Butyrate [mitochondria] -> 4-Hydroxy-Butyrate [cytosol]
   Evidence: PMID 9553943, 3126356

3200. Transport of 4-Hydroxy-Butyrate, Extracellular
   4-Hydroxy-Butyrate [cytosol] -> 4-Hydroxy-Butyrate [extracellular]
   Evidence: PMID 9553943, 3126356

3201. 1-Alkyl 2-Acylglycerol 3-Phosphocholine Transport, EC 3.6.3.44, 3.6.3.1
   1-alkyl-2-lysoglycerol-3-phosphocholine [cytosol] + ATP [cytosol] + H2O [cytosol] -> 1-alkyl-2-lysoglycerol-3-phosphocholine [extracellular] + ADP [cytosol] + H+ [cytosol] + Pi [cytosol]
   Genes: abca1b or ENSONIG00000006138 or atp8b1 or LOC100709854 or LOC100694252 or atp10a or LOC102076730
   Evidence: PMID 9070263, 11355874, 25947375

3202. Transport of 1-Alkyl 2-Acteylglycerol 3-Phosphocholine, EC 3.6.3.44, 3.6.3.1
   2-acetyl-1-alkyl-sn-glycero-3-phosphocholine [cytosol] + ATP [cytosol] + H2O [cytosol] -> 2-acetyl-1-alkyl-sn-glycero-3-phosphocholine [extracellular] + ADP [cytosol] + H+ [cytosol] + Pi [cytosol]
   Genes: abca1b or ENSONIG00000006138 or atp8b1 or LOC100709854 or LOC100694252 or atp10a or LOC102076730
   Evidence: PMID 9070263, 11355874, 25947375

3203. Transport of Sphingomyeline
   SM pool [cytosol] -> SM pool [extracellular]

3204. Extracellular Transport of Digalactosylceramidesulfate, Active Transport, EC 3.6.3.44
   ATP [cytosol] + digalactosylceramidesulfate [cytosol] + H2O [cytosol] -> ADP [cytosol] + digalactosylceramidesulfate [extracellular] + H+ [cytosol] + Pi [cytosol]
   Genes: abcc1

3205. Extracellular Transport of Sphingomyeline, Active Transport, EC 3.6.3.44
   ATP [cytosol] + H2O [cytosol] + SM pool [cytosol] -> ADP [cytosol] + H+ [cytosol] + Pi [cytosol] + SM pool [extracellular]
   Genes: abcc1

3206. Transport of 2-Hydroxy-Glutarate, Extracellular
   2-Hydroxy-Glutarate [cytosol] -> 2-Hydroxy-Glutarate [extracellular]
   Evidence: PMID 16573641

3207. Transport of Glutarate, Extracellular
   Glutarate [cytosol] -> Glutarate [extracellular]

3208. Transport of 7Z, 10Z-Hexadecadienoic Acid into Cytosol
   7Z,10Z-Hexadecadienoic Acid [mitochondria] + H+ [inner mitochondria] -> H+ [mitochondria] + 7Z,10Z-Hexadecadienoic Acid [cytosol]
   Genes: ucp1
   Evidence: PMID 20388489, 18628202, 11446442, 10428973

3209. Transport of 7Z, 10Z-Hexadecadienoic Acid into Extracellular Space
   ATP [cytosol] + H2O [cytosol] + 7Z,10Z-Hexadecadienoic Acid [cytosol] -> ADP [cytosol] + H+ [cytosol] + Pi [cytosol] + 7Z,10Z-Hexadecadienoic Acid [extracellular]
   Evidence: PMID 24653705, 9831619, 5555776, 23104810

3210. Transport of 7, 10, 13-Hexadecatrienoic Acid into Cytosol
   (Z,Z,Z)-7,10,13-Hexadecatrienoic Acid [mitochondria] + H+ [inner mitochondria] -> H+ [mitochondria] + (Z,Z,Z)-7,10,13-Hexadecatrienoic Acid [cytosol]
   Genes: ucp1
   Evidence: PMID 20388489, 18628202, 11446442, 10428973

3211. Transport of 7, 10, 13-Hexadecatrienoic Acid into Extracellular Space
   ATP [cytosol] + H2O [cytosol] + (Z,Z,Z)-7,10,13-Hexadecatrienoic Acid [cytosol] -> ADP [cytosol] + H+ [cytosol] + Pi [cytosol] + (Z,Z,Z)-7,10,13-Hexadecatrienoic Acid [extracellular]
   Evidence: PMID 24653705, 9831619, 5555776, 23104810

3212. Transport of Trans-Delta-2-Heptadecanoic Acid, Mitochondrial
   Trans-Delta-2-Heptadecanoic Acid [mitochondria] + H+ [inner mitochondria] -> H+ [mitochondria] + Trans-Delta-2-Heptadecanoic Acid [cytosol]
   Genes: ucp1
   Evidence: PMID 20388489, 18628202, 11446442, 10428973

3213. Transport of Trans-Delta-2-Heptadecanoic Acid, Extracellular
   ATP [cytosol] + H2O [cytosol] + Trans-Delta-2-Heptadecanoic Acid [cytosol] -> ADP [cytosol] + H+ [cytosol] + Pi [cytosol] + Trans-Delta-2-Heptadecanoic Acid [extracellular]
   Evidence: PMID 24653705, 9831619, 5555776, 23104810

3214. Transport of Trans, Cis, Cis-2, 11, 14-Eicosatrienoic Acid
   ATP [cytosol] + H2O [cytosol] + Trans,Cis,Cis-2,11,14-Eicosatrienoic Acid [cytosol] -> ADP [cytosol] + H+ [cytosol] + Pi [cytosol] + Trans,Cis,Cis-2,11,14-Eicosatrienoic Acid [extracellular]

3215. Transport of 5, 8, 11, 14, 17-Eicosapentenoic Acid, Mitochondrial
   5,8,11,14,17-Eicosapentenoic Acid [mitochondria] + H+ [inner mitochondria] -> H+ [mitochondria] + 5,8,11,14,17-Eicosapentenoic Acid [cytosol]
   Genes: ucp1
   Evidence: PMID 20388489, 18628202, 11446442, 10428973